Heparin biosynthesis in Bombycilla garrulus

Class: Glycan metabolism. Proteins placed by automatic annotation (unreviewed entries).

Member: heparosan-N-sulfate-glucuronate 5-epimerase (EC 5.1.3.17). Genes: Glce (BOMGAR_R10290, A0A7L1MJZ0)
  [heparosan-N-sulfate](n) = [heparan-N-sulfate](n) [RHEA:20197]
Member: [heparan sulfate]-glucosamine N-sulfotransferase (EC 2.8.2.8). Genes: Ndst1 (BOMGAR_R07497, A0A7L1M6U4)
  alpha-D-glucosaminyl-[heparan sulfate](n) + 3'-phosphoadenylyl sulfate = N-sulfo-alpha-D-glucosaminyl-[heparan sulfate](n) + adenosine 3',5'-bisphosphate + 2 H(+) [RHEA:21980]
Other members. Genes: Ndst2 (BOMGAR_R09031, A0A7L1M0C8), Ndst4 (BOMGAR_R02279, A0A7L1MKE6), Ndst3 (BOMGAR_R14004, A0A7L1MKX2)
